Organism: Saccharum spontaneum

Inferred computationally, by protein orthology, from the curated rice pathway; names of forms and residue numbers follow that pathway's proteins.

Steps:

1. 2'-hydroxygenistein+dimethylallyl-PP->2,3-dehydrokievitone+diphosphate
Reaction: 2'-hydroxygenistein + DMAPP → 2,3-dehydrokievitone + PPi
Location: cytosol
Catalyst: Homologues of polyprenyl synthetase (LOC_OS01G50760.1) [plastid stroma], dimethylallyltranstransferase activity (EC 2.5.1.1)
Where:
  DMAPP = prenyl diphosphate
  Homologues of polyprenyl synthetase (LOC_OS01G50760.1) = any of Sspon.03G0041150-1C, Sspon.03G0008130-3D, Sspon.03G0008130-1A, Sspon.03G0008130-1P

Genes (4): Sspon.03G0008130-1A, Sspon.03G0008130-1P, Sspon.03G0008130-3D, Sspon.03G0041150-1C

Pathway: Kievitone biosynthesis
Plant Reactome R-SSP-1119569

Part of: Secondary metabolism